UMP biosynthesis via de novo pathway in Agromyces protaetiae

Class: Pyrimidine metabolism. Proteins placed by automatic annotation (unreviewed entries).

Sub-pathway: (S)-dihydroorotate from bicarbonate
Step 1 of 3: carbamoyl-phosphate synthase (glutamine-hydrolyzing) (EC 6.3.5.5); glutaminase (EC 3.5.1.2). Genes: carA (ET445_11795, A0A4V0YHK1)
  hydrogencarbonate + L-glutamine + 2 ATP + H2O = carbamoyl phosphate + L-glutamate + 2 ADP + phosphate + 2 H(+) [RHEA:18633]
  L-glutamine + H2O = L-glutamate + NH4(+) [RHEA:15889]
Step 2 of 3: aspartate carbamoyltransferase (EC 2.1.3.2). Genes: pyrB (ET445_11780, A0A4P6FC90)
  carbamoyl phosphate + L-aspartate = N-carbamoyl-L-aspartate + phosphate + H(+) [RHEA:20013]
Step 3 of 3: dihydroorotase (EC 3.5.2.3). Genes: pyrC (ET445_11785, A0A4V0YH94)
  (S)-dihydroorotate + H2O = N-carbamoyl-L-aspartate + H(+) [RHEA:24296]

Sub-pathway: orotate from (S)-dihydroorotate (quinone route)
Step 1 of 1: dihydroorotate dehydrogenase (quinone) (EC 1.3.5.2). Genes: pyrD (ET445_13330, A0A4P6FJL6)
  (S)-dihydroorotate + a quinone = orotate + a quinol [RHEA:30187]

Sub-pathway: UMP from orotate
Step 1 of 2: orotate phosphoribosyltransferase (EC 2.4.2.10). Genes: pyrE (ET445_05040, A0A4P6FA33)
  orotidine 5'-phosphate + diphosphate = orotate + 5-phospho-alpha-D-ribose 1-diphosphate [RHEA:10380]
Step 2 of 2: orotidine-5'-phosphate decarboxylase (EC 4.1.1.23). Genes: pyrF (ET445_11805, A0A4P6FFN7)
  orotidine 5'-phosphate + H(+) = UMP + CO2 [RHEA:11596]
